# Multi-process regulation > phosphatidylinositol and inositol phosphate system > biosynthesis > inositol phosphate kinase activities

Organism: Oryza brachyantha
Source: MapMan bin assignment (PLAZA 5.0)

Multi-process regulation > phosphatidylinositol and inositol phosphate system > biosynthesis > inositol phosphate kinase activities > inositol pentakisphosphate kinase (IPK1) (1):
LOC102721267

Multi-process regulation > phosphatidylinositol and inositol phosphate system > biosynthesis > inositol phosphate kinase activities > inositol polyphosphate multikinase (IPK2) (1):
- OB02G26390

Multi-process regulation > phosphatidylinositol and inositol phosphate system > biosynthesis > inositol phosphate kinase activities > inositol polyphosphate kinase (ITPK) (4):
- LOC102709030 (inositol-tetrakisphosphate 1-kinase 1)
- LOC102711679 (inositol-tetrakisphosphate 1-kinase 2)
- LOC102706787 (inositol-tetrakisphosphate 1-kinase 5)
- LOC102699763 (inositol-tetrakisphosphate 1-kinase 3)

Multi-process regulation > phosphatidylinositol and inositol phosphate system > biosynthesis > inositol phosphate kinase activities > inositol trisphosphate kinase (ITPK4) (1):
OB09G23280

Multi-process regulation > phosphatidylinositol and inositol phosphate system > biosynthesis > inositol phosphate kinase activities > bifunctional inositol pyrophosphate kinase and phosphatase (VIP) (2):
- OB01G41830
- OB03G37250

Identifier: 27.5.1.5
Parent bin: Multi-process regulation > phosphatidylinositol and inositol phosphate system > biosynthesis
Child terms with annotated genes: Multi-process regulation > phosphatidylinositol and inositol phosphate system > biosynthesis > inositol phosphate kinase activities > inositol pentakisphosphate kinase (IPK1) (1); Multi-process regulation > phosphatidylinositol and inositol phosphate system > biosynthesis > inositol phosphate kinase activities > inositol polyphosphate multikinase (IPK2) (1); Multi-process regulation > phosphatidylinositol and inositol phosphate system > biosynthesis > inositol phosphate kinase activities > inositol polyphosphate kinase (ITPK) (4); Multi-process regulation > phosphatidylinositol and inositol phosphate system > biosynthesis > inositol phosphate kinase activities > inositol trisphosphate kinase (ITPK4) (1); Multi-process regulation > phosphatidylinositol and inositol phosphate system > biosynthesis > inositol phosphate kinase activities > bifunctional inositol pyrophosphate kinase and phosphatase (VIP) (2)
